MapMan bin: Lipid metabolism > fatty acid biosynthesis > acetyl-CoA generation > plastidial pyruvate dehydrogenase complex > dihydrolipoamide dehydrogenase component E3
Species: Solanum tuberosum
Database: MapMan bin assignment (PLAZA 5.0)
Identifier: 5.1.2.2.3
Parent bin: Lipid metabolism > fatty acid biosynthesis > acetyl-CoA generation > plastidial pyruvate dehydrogenase complex

Genes assigned to this bin (2):
- LOC102599296 (dihydrolipoyl dehydrogenase 1, chloroplastic-like)
- LOC102602804 (dihydrolipoyl dehydrogenase 2, chloroplastic-like)
